Organism: Actinoplanes xinjiangensis. Proteins placed by automatic annotation (unreviewed entries).

Other members. Genes: BC793_12791 (A0A316EQ59)

Pathway: protein glycosylation (protein modification) in Actinoplanes xinjiangensis.
